Organism: Eucalyptus grandis
Source: MapMan bin assignment (MapMan 3, Phytozome 201)

Genes assigned to this bin (291):
LOC104449941 LOC104423132 LOC104436302 EUGRSUZ_D00692 LOC104447579 LOC104447584 LOC104449651 LOC104418065 LOC104439378 LOC104414303 LOC104442663 EUGRSUZ_H02467 LOC104435576 LOC104450577 LOC104449596 XM_030638490.1 LOC104452079 EUGRSUZ_E04033 LOC104415318 EUGRSUZ_H02702 LOC104449466 EUGRSUZ_H02654 LOC104420132 LOC104436921 LOC104422812
LOC104436518 LOC104433784 LOC104434043 LOC104452530 LOC104422814 LOC104438061 LOC104415035 XM_030625047.1 LOC104424998 LOC104416976 EUGRSUZ_E00146 EUGRSUZ_L03123 LOC104454283 LOC104424183 EUGRSUZ_G00229 XM_030626179.1 LOC104417073 EUGRSUZ_E04038 LOC104437307 LOC104418992 LOC104456577 LOC104422819 XM_030639605.1 LOC104427333 LOC104422813
LOC104439379 EUGRSUZ_G01570 LOC104423995 LOC120295677 LOC104449801 LOC104425153 EUGRSUZ_H02923 LOC104433980 EUGRSUZ_L02613 EUGRSUZ_I02498 LOC104433662 EUGRSUZ_L00946 LOC104414308 LOC104447605 LOC104440573 LOC104453963 LOC104416716 LOC104444873 XM_030628074.1 LOC104425313 LOC104416267 LOC104418991 LOC104440781 EUGRSUZ_L00690 LOC104441186
EUGRSUZ_B03076 EUGRSUZ_I01469 LOC104447791 LOC104433615 LOC104442143 LOC104432306 LOC104436292 EUGRSUZ_I01467 LOC104445334 LOC104440454 LOC104437035 LOC104452095 LOC104457117 LOC104414498 XM_030654019.1 EUGRSUZ_C02778 LOC104421512 EUGRSUZ_H02735 LOC104422809 EUGRSUZ_L00947 LOC104417083 EUGRSUZ_E01420 LOC104425162 LOC104444393 EUGRSUZ_E03433
LOC104447578 LOC104447296 LOC104445730 LOC104433336 EUGRSUZ_D01350 EUGRSUZ_G03301 EUGRSUZ_L03125 LOC104414730 LOC104447586 LOC104435700 EUGRSUZ_E03429 LOC104439928 LOC104445337 LOC104424451 EUGRSUZ_C01524 EUGRSUZ_L02660 LOC104447610 LOC104433890 LOC104447574 XM_030653534.1 LOC104439568 LOC104422820 LOC104423997 LOC104417087 LOC104422810
EUGRSUZ_L01506 EUGRSUZ_L03182 LOC104448938 EUGRSUZ_F03902 LOC104429020 LOC104415599 LOC104414148 EUGRSUZ_H00629 XM_030631257.1 LOC104447577 LOC104434877 LOC104455720 LOC104445731 EUGRSUZ_J02506 EUGRSUZ_H00636 XM_030628614.1 LOC104422816 EUGRSUZ_E03428 LOC104418994 LOC104416258 LOC104449750 LOC104447580 LOC104456759 EUGRSUZ_H00682 LOC104416099
LOC104448942 EUGRSUZ_L00800 EUGRSUZ_L02719 XM_030655185.1 LOC104447611 EUGRSUZ_E03363 EUGRSUZ_J02505 EUGRSUZ_E02469 LOC104415718 LOC104444001 LOC104439567 XM_030643862.1 EUGRSUZ_B01591 LOC104448041 LOC104447448 EUGRSUZ_F00967 LOC104447576 LOC104419436 EUGRSUZ_H02939 LOC104452264 EUGRSUZ_L03420 LOC104447585 LOC104449050 EUGRSUZ_H02747 LOC104432275
LOC104446836 LOC104440277 LOC104456230 LOC108955805 LOC104447787 LOC104421325 LOC104418996 LOC104423133 EUGRSUZ_H02934 LOC104438661 LOC104445664 LOC104445733 LOC104415920 EUGRSUZ_E04037 EUGRSUZ_E00152 LOC104437930 EUGRSUZ_H00647 LOC104415798 LOC104441598 LOC104445335 LOC104414173 LOC104416086 EUGRSUZ_H02929 LOC104456829 EUGRSUZ_L02005
LOC104447566 EUGRSUZ_F00160 LOC104444874 LOC104436737 LOC104440780 LOC104448963 LOC104431076 EUGRSUZ_L03287 LOC104445668 EUGRSUZ_J01812 LOC104442672 EUGRSUZ_H02731 EUGRSUZ_A01847 LOC104438381 EUGRSUZ_A00241 EUGRSUZ_A01070 EUGRSUZ_H02694 LOC104432867 LOC104455549 LOC104414268 LOC104423363 XM_030648645.1 LOC104455719 EUGRSUZ_B01949 LOC104420125
LOC104440452 LOC104424667 LOC104433396 LOC104447015 LOC104455803 LOC104417178 LOC104430517 LOC104442062 EUGRSUZ_E02470 EUGRSUZ_H04564 LOC104447575 LOC104427634 EUGRSUZ_B01845 EUGRSUZ_J01808 EUGRSUZ_C02777 EUGRSUZ_B00632 EUGRSUZ_I00158 LOC104444182 LOC104447572 LOC104421452 EUGRSUZ_B02951 LOC104419796 LOC104426202 EUGRSUZ_F00583 EUGRSUZ_A00478
LOC104457114 LOC104415316 EUGRSUZ_L02669 EUGRSUZ_A00479 LOC104444876 EUGRSUZ_C01780 LOC104450861 LOC104450293 EUGRSUZ_L03192 LOC104422705 EUGRSUZ_L02774 EUGRSUZ_B00098 LOC104441074 EUGRSUZ_H00638 LOC104447568 LOC104417032 LOC104456990 LOC104414352 EUGRSUZ_I00070 LOC104436311 LOC104447591 EUGRSUZ_I00156 LOC104445341 LOC104422345 LOC104448546
LOC104415692 LOC104419729 LOC104418201 LOC104443445 EUGRSUZ_A00476 LOC104456458 LOC104449608 LOC104444211 LOC104423131 LOC104433232 LOC104442926 LOC104447207 LOC104441189 LOC104436362 EUGRSUZ_B01859 LOC104451455

MapMan bin: protein > degradation > ubiquitin > E3 > SCF > FBOX
Identifier: 29.5.11.4.3.2
Parent bin: protein > degradation > ubiquitin > E3 > SCF
